One subsystem of 2315333.3 (emmamglass/ProbioticsAndWomensHealth), a genome-scale metabolic model of Helicobacter labetoulli: 10 reactions and 14 genes.
The model file names no subsystems; reactions are grouped by the subsystem or pathway that their identifiers have in BiGG, VMH, KEGG or MetaCyc, so a group may be only a fragment of its pathway.
The model names genes by KEGG entries, such as hcb:HCBAA847_1787. These are probably homologs, not this organism's own genes.

- ATP + Propionate => Propionyladenylate + PPi in the cytosol. ATP:propanoate adenyltransferase (EC 6.2.1.1, 6.2.1.17), encoded by hcb:HCBAA847_1787.
- CoA + Propionyladenylate <=> AMP + H+ + Propionyl-CoA in the cytosol. Propionyladenylate:Coa Propionyltransferase (EC 6.2.1.1, 6.2.1.17), encoded by hcb:HCBAA847_1787.
- 2-Oxobutyrate + CoA + 2 Oxidizedferredoxin <=> Propionyl-CoA + CO2 + H+ + 2 Reducedferredoxin in the cytosol. 2-oxobutanoate:ferredoxin 2-oxidoreductase (CoA-propanoylating) (EC 1.2.7.1, 1.2.7.2), encoded by hcp:HCN_0381 or hcp:HCN_0379 or mok:Metok_0942 or hcp:HCN_0380 or hcp:HCN_0378.
- H2O + Oxaloacetate + Propionyl-CoA => 2-Methylcitrate + CoA + H+ in the cytosol. Propanoyl-Coa:Oxaloacetate C-Propanoyltransferase (EC 2.3.3.5, 4.1.3.31), encoded by hbl:XJ32_08805.
- 2-Methylcitrate <=> cis-2-Methylaconitate + H2O in the cytosol. 2-Hydroxybutane-1,2,3-tricarboxylate hydro-lyase (EC 4.2.1.79), encoded by hbl:XJ32_08800.
- H2O + cis-2-Methylaconitate <=> Methylisocitrate in the cytosol. 2-Methylisocitrate Dehydratase (EC 4.2.1.99), encoded by hcp:HCN_0892.
- Methylisocitrate <=> Pyruvate + Succinate in the cytosol. (2S,3R)-3-Hydroxybutane-1,2,3-tricarboxylate pyruvate-lyase (EC 4.1.3.30), encoded by hbl:XJ32_08810.
- Phosphate + Propionyl-CoA <=> Propionyl phosphate + CoA in the cytosol. PTAALT-RXN (EC 2.3.1.-, 2.3.1.222, 2.3.1.8), encoded by hcb:HCBAA847_2184 or aell:AELL_2682.
- ATP + Propionate <=> ADP + Propionyl phosphate in the cytosol. ATP:propanoate phosphotransferase (EC 2.7.2.1, 2.7.2.15), encoded by hcp:HCN_1895.
- 1-Aminocyclopropane-1-carboxylate + H2O <=> NH3 + 2-Oxobutyrate in the cytosol. 1-Aminocyclopropane-1-Carboxylate Deaminase (EC 3.5.99.7, 4.1.99.4-), encoded by hcb:HCBAA847_1194.

Subsystem: Propanoate metabolism